hexaprenyl diphosphate biosynthesis

Organism: Musa balbisiana
Source: MbalbisianaCyc enzyme list, placed on PMN pathways by enzyme name (computationally predicted pathway/genome database)

Identifier: HEXPPSYN-PWY
Pathway class: All-trans Polyprenyl Diphosphate Biosynthesis
Linked pathways: (2E,6E)-farnesyl diphosphate -> trans, trans-farnesyl diphosphate biosynthesis -> superpathway of ergosterol biosynthesis I; all-trans-hexaprenyl diphosphate -> ubiquinol-6 biosynthesis from 4-hydroxybenzoate (eukaryotic) -> ubiquinol-6 biosynthesis from 4-aminobenzoate (yeast)
Evidence in the reference record: computational

Summary (from the reference record of this pathway):
In this pathway multiple units of isopentenyl diphosphate (IPP) undergo a series of polymerizations to form a polyisoprenoid chain.

The sequential addition of isoprenyl units to (2E,6E)-farnesyl diphosphate is performed by polyprenyl diphosphate synthase enzymes such as the Escherichia coli enzyme octaprenyl diphosphate synthase.

Additional isoprenoid units are added to a maximal length that is determined by the specific enzyme. Most organisms generate polyprenyl chains of predominantly one length. Once completed, the polyprenyl chain is incorporated into other molecules, such as quinones. The enzyme that attaches the polyprenyl chain to the quinone precursor molecule does not have a preference towards a particular length. Thus, the length of the polyprenyl chain in the mature quinone molecule is determined by the predominant polyprenyl diphosphate synthase enzyme of the organism.

In most organisms there is one type of a predominant quinone, with a specific polyprenyl chain length. However, most organisms also have minor amounts of quinones with a different polyprenyl chain length. Quinones that contain a chain of 6 isoprenyl units are not common in bacteria, although they are quite common in yeast. Among the bacteria whose primary quinone contains a 6-isoprenyl chain are members of the Gram-negative genera Helicobacter pylori [PMID 8674971], Capnocytophaga and Desulfovibrio, as well as some members of the Gram-positive genus Staphylococcus. For a review detailing the polyprenyl chain length distribution in different bacteria, see [PMID 7022156].

In Saccharomyces cerevisiae the initial addition of two isoprenyl units to form (2E,6E)-farnesyl diphosphate is catalyzed by farnesyl diphosphate synthase, encoded by FPP1. An additional unit is added by farnesyltranstransferase (encoded by BTS1), resulting in formation of geranylgeranyl diphosphate. The last enzyme in this pathway is hexaprenyl diphosphate synthase (encoded by COQ1), which adds additional isoprenoid units to a maximal length of 6 units. When yeast COQ1 mutants are complemented with homologs from other organisms, ubiquinone biosynthesis is restored, but the tail lenghth of the quinone depends on the source of the enzyme [PMID 9324242].

Reactions in order:
1. (2E,6E)-farnesyl diphosphate + 3 3-methylbut-3-en-1-yl diphosphate => all-trans-hexaprenyl diphosphate + 3 diphosphate (EC 2.5.1.83; TRANS-PENTAPRENYLTRANSFERASE-RXN)
   enzyme: hexaprenyl-diphosphate synthase, encoded by ITC1587_BCHR6_G17637

Genes (1): ITC1587_BCHR6_G17637
